Folate Metabolism in Bacillus cohnii NBRC 15565
Subsystem of EMBL GEMs Bacillus cohnii NBRC 15565, a genome-scale metabolic model of Bacillus cohnii NBRC 15565. It holds 8 reactions and 8 genes.
The model file names no subsystems; reactions are grouped by the subsystem or pathway that their identifiers have in BiGG, VMH, KEGG or MetaCyc, so a group may be only a fragment of its pathway.

1. Alkaline phosphatase  Dihydroneopterin (AKP1), EC 3.1.3.1
   2-Amino-4-hydroxy-6-(erythro-1,2,3-trihydroxypropyl)dihydropteridine triphosphate + 3 H2O → Dihydroneopterin + 2 H+ + 3 Phosphate  (cytosol)
   Genes: WP_066416216.1

2. Dihydrofolate reductase (DHFOR2)
   7,8-Dihydrofolate + NADP+ ⇌ NADPH + Folate  (cytosol)
   Genes: WP_066419683.1

3. Formate-tetrahydrofolate ligase (FTHFLi), EC 6.3.4.3
   ATP + Formate + 5,6,7,8-Tetrahydrofolate → 10-Formyltetrahydrofolate + ADP + Phosphate  (cytosol)
   Genes: WP_066417386.1

4. Methenyltetrahydrofolate cyclohydrolase (MTHFC), EC 3.5.4.9
   H2O + 5,10-Methenyltetrahydrofolate ⇌ 10-Formyltetrahydrofolate + H+  (cytosol)
   Genes: WP_066412948.1 or WP_066417386.1

5. Glycolaldehyde dehydrogenase (GCALDD), EC 1.2.1.21
   Glycolaldehyde + H2O + NAD+ → Glycolate + 2 H+ + NADH  (cytosol)
   Genes: WP_066416479.1 or WP_066421609.1

6. 2-amino-4-hydroxy-6-hydroxymethyldihydropteridine diphosphokinase (HPPK)
   ATP + 2 Amino 4 hydroxy 6 hydroxymethyl 7 8 dihydropteridine → AMP + H+ + 2 Amino 4 hydroxy 6 hydroxymethyl 7 8 dihydropteridine diphosphate  (cytosol)
   Genes: WP_066417982.1

7. Dihydropteroate synthase (FOLD3), EC 2.5.1.15
   4-Aminobenzoate + 2 Amino 4 hydroxy 6 hydroxymethyl 7 8 dihydropteridine diphosphate → Dihydropteroate + Diphosphate  (cytosol)
   Genes: WP_084380524.1

8. Methylenetetrahydrofolate dehydrogenase (NADP) (MTHFD), EC 1.5.1.5
   5,10-Methylenetetrahydrofolate + NADP+ ⇌ 5,10-Methenyltetrahydrofolate + NADPH  (cytosol)
   Genes: WP_066412948.1

Genes: WP_066416216.1, WP_066419683.1, WP_084380524.1, WP_066417386.1, WP_066416479.1, WP_066421609.1, WP_066417982.1, WP_066412948.1